One subsystem of EMBL GEMs Cohnella panacarvi Gsoil 349, a genome-scale metabolic model of Cohnella panacarvi Gsoil 349: 8 reactions and 6 genes.
The model file names no subsystems; reactions are grouped by the subsystem or pathway that their identifiers have in BiGG, VMH, KEGG or MetaCyc, so a group may be only a fragment of its pathway.

- Chorismate + H+ + IMP + Phosphoenolpyruvate → CO2 + 2 Phosphate + Pyruvate + Futalosine in the cytosol. Futalosine synthase, encoded by WP_027084954.1.
- H2O + Futalosine → Hypoxanthine + De-hypoxanthine futalosine in the cytosol. Futalosine hydrolase (EC 3.2.2.26), no gene assigned.
- 2 S-Adenosyl-L-methionine + 2 Flavodoxin reduced + De-hypoxanthine futalosine → 2 5'-Deoxyadenosine + 2 Flavodoxin semi oxidized + 2 L-Methionine + Cyclic de-hypoxanthine futalosine in the cytosol. Dehypoxanthinylfutalosine cyclase, encoded by WP_027087808.1 or WP_027087826.1.
- Cyclic de-hypoxanthine futalosine → 1,4-Dihydroxy-2-naphthoate + D-Glyceraldehyde in the cytosol. 1,4-dihydroxy-6-naphthoate synthase, encoded by WP_027085744.1.
- 4-Amino-5-hydroxymethyl-2-methylpyrimidine + CTP → 4-Amino-2-methyl-5-phosphomethylpyrimidine + CDP + H+ in the cytosol. Hydroxymethylpyrimidine kinase (CTP), encoded by WP_027084271.1.
- 4-Amino-5-hydroxymethyl-2-methylpyrimidine + UTP → 4-Amino-2-methyl-5-phosphomethylpyrimidine + H+ + UDP in the cytosol. Hydroxymethylpyrimidine kinase (UTP), encoded by WP_027084271.1.
- 4-Amino-5-hydroxymethyl-2-methylpyrimidine + GTP → 4-Amino-2-methyl-5-phosphomethylpyrimidine + GDP + H+ in the cytosol. Hydroxymethylpyrimidine kinase (GTP), encoded by WP_027084271.1.
- D-4'-Phosphopantothenate + CTP + L-Cysteine → N-((R)-4-Phosphopantothenoyl)-L-cysteine + CDP + H+ + Phosphate in the cytosol. Phosphopantothenate-cysteine ligase (EC 6.3.2.5), encoded by WP_027084223.1.

Genes: WP_027085744.1, WP_027087808.1, WP_027087826.1, WP_027084954.1, WP_027084271.1, WP_027084223.1

Subsystem: Vitamins and Cofactor Biosynthesis